# Salmonella enterica subsp. enterica serovar Enteritidis str. SA20094383

Carbohydrate-active enzymes of this genome, by CAZy family (locus or protein name [GenBank protein]).
Taxonomy ID: 1412516
Lineage: cellular organisms; Bacteria; Pseudomonadati; Pseudomonadota; Gammaproteobacteria; Enterobacterales; Enterobacteriaceae; Salmonella; Salmonella enterica; Salmonella enterica subsp. enterica; Salmonella enterica subsp. enterica serovar Enteritidis
Glycoside Hydrolases (GH) in 46 proteins; GlycosylTransferases (GT) in 43 proteins; Carbohydrate Esterases (CE) in 3 proteins; Carbohydrate-Binding Modules (CBM) in 12 proteins

GH1 (2): AU94_20675 [AHQ18906.1]; AU94_16535 [AHQ18205.1]
GH3 (2): AU94_12230 [AHQ17476.1]; AU94_10660 [AHQ17205.1]
GH4 (2): AU94_23540 [AHQ19367.1]; AU94_10000 [AHQ17092.1]
GH8 (1): AU94_19740 [AHQ18748.1]
GH13 (4): AU94_20035 (MalS) [AHQ18798.1]; AU94_24275 [AHQ19496.1]; AU94_08685 [AHQ16857.1]; AU94_06085 [AHQ16417.1]
GH18+CBM5 (1): AU94_00100 [AHQ15411.1]
GH19 (1): AU94_06735 (fragment) [AHQ16528.1]
GH19+CBM73 (1): AU94_01370 [AHQ15630.1]
GH23 (5): AU94_15540 [AHQ18028.1]; AU94_07190 (EmtA) [AHQ16601.1]; AU94_14505 [AHQ17851.1]; AU94_25070 [AHQ19616.1]; AU94_16910 (MltC) [AHQ18266.1]
GH23+CBM50+CBM50 (1): AU94_01510 (MltD) [AHQ15652.1]
GH24 (2): AU94_19665 (fragment) [AHQ18736.1]; AU94_06645 [AHQ16515.1]
GH31 (3): AU94_20505 [AHQ18884.1]; AU94_00235 [AHQ15434.1]; AU94_22015 [AHQ19119.1]
GH33 (1): AU94_10410 [AHQ17165.1]
GH37 (2): AU94_19655 (TreF) [AHQ18734.1]; AU94_07205 (TreA) [AHQ16604.1]
GH43 (1): AU94_00885 [AHQ15542.1]
GH73 (2): AU94_10815 (FlgJ) [AHQ17233.1]; AU94_20025 [AHQ18797.1]
GH77 (1): AU94_19180 (MalQ) [AHQ18647.1]
GH102 (1): AU94_16175 (MltA) [AHQ18143.1]
GH103 (1): AU94_15285 [AHQ17980.1]
GH105 (1): AU94_06370 [AHQ16464.1]
GH108 (2): AU94_00090 [AHQ15409.1]; AU94_08145 [AHQ16759.1]
GH127 (1): AU94_20115 [AHQ18813.1]
GH186 (2): AU94_10995 (MdoG) [AHQ17265.1]; AU94_08330 (MdoD) [AHQ16792.1]
GHnc (1): AU94_20795 [AHQ18925.1]
GT1 (1): AU94_14945 [AHQ17926.1]
GT2 (10): AU94_20285 [AHQ18843.1]; AU94_11935 [AHQ17422.1]; AU94_11955 [AHQ17426.1]; AU94_19750 (BcsA) [AHQ18750.1]; AU94_11805 [AHQ17397.1]; AU94_12900 [AHQ17588.1]; AU94_03020 [AHQ15916.1]; AU94_10990 [AHQ17264.1]; AU94_11795 [AHQ17395.1]; AU94_13465 (short fragment) [AHQ17684.1]
GT4 (6): AU94_20345 [AHQ18855.1]; AU94_11880 [AHQ17411.1]; AU94_20320 [AHQ18850.1]; AU94_20360 [AHQ18858.1]; AU94_11800 [AHQ17396.1]; AU94_11910 [AHQ17417.1]
GT5 (1): AU94_19285 (GlgA) [AHQ18668.1]
GT8 (2): AU94_20340 [AHQ18854.1]; AU94_20335 [AHQ18853.1]
GT9 (3): AU94_20365 [AHQ18859.1]; AU94_20310 [AHQ18848.1]; AU94_20305 [AHQ18847.1]
GT19 (1): AU94_01350 (LpxB) [AHQ15626.1]
GT20 (1): AU94_06275 [AHQ16448.1]
GT26 (1): AU94_21495 [AHQ19042.1]
GT28 (1): AU94_00765 (MurG) [AHQ15520.1]
GT30 (1): AU94_20370 [AHQ18860.1]
GT35 (2): AU94_19280 [AHQ18667.1]; AU94_19185 [AHQ18648.1]
GT51 (4): AU94_18105 (MtgA) [AHQ18468.1]; AU94_14290 [AHQ17815.1]; AU94_01135 (MrcB) [AHQ15585.1]; AU94_19065 (MrcA) [AHQ18627.1]
GT56 (1): AU94_21485 [AHQ19040.1]
GT73 (1): AU94_20325 [AHQ18851.1]
GT83 (1): AU94_12915 (ArnT) [AHQ17591.1]
GT119 (2): AU94_00760 [AHQ15519.1]; AU94_03435 [AHQ15989.1]
GT120 (1): AU94_21490 [AHQ19041.1]
GT121 (1): AU94_20315 [AHQ18849.1]
GTnc (2): AU94_11945 [AHQ17424.1]; AU94_22815 [AHQ19249.1]
CE8 (1): AU94_04220 [AHQ16109.1]
CE9 (1): AU94_03690 (NagA) [AHQ16025.1]
CE11 (1): AU94_00795 (LpxC) [AHQ15526.1]
CBM34+GH13 (1): AU94_02185 [AHQ15767.1]
CBM48+GH13 (4): AU94_08690 [AHQ16858.1]; AU94_08680 [AHQ16856.1]; AU94_19300 [AHQ18671.1]; AU94_19295 [AHQ18670.1]
CBM50 (4): AU94_15785 (NlpD) [AHQ18074.1]; AU94_16460 [AHQ18191.1]; AU94_06480 [AHQ16485.1]; AU94_15065 [AHQ17947.1]